EMBL GEMs Leeuwenhoekiella blandensis MED217: Arginine and proline metabolism
Organism: Leeuwenhoekiella blandensis MED217
22 reactions and 22 genes.
The model file names no subsystems; reactions are grouped by the subsystem or pathway that their identifiers have in BiGG, VMH, KEGG or MetaCyc, so a group may be only a fragment of its pathway.

reaction | equation | compartment | EC | gene rule | PMID
4-aminobutyrate transaminase | 4-Aminobutanoate + 2-Oxoglutarate => L-Glutamate + Succinic semialdehyde | cytosol | 2.6.1.19 | pbfA | -
Acetylornithine transaminase | N2-Acetyl-L-ornithine + 2-Oxoglutarate <=> N-Acetyl-L-glutamate 5-semialdehyde + L-Glutamate | cytosol | 2.6.1.11 | pbfA or MED217_RS10490 or MED217_RS10870 | -
N-acetyl-g-glutamyl-phosphate reductase | N-Acetyl-L-glutamate 5-semialdehyde + NADP+ + Phosphate <=> N-Acetyl-L-glutamyl 5-phosphate + H+ + NADPH | cytosol | 1.2.1.38 | argC | -
Glutamate 5-kinase | ATP + L-Glutamate => ADP + L-Glutamate 5-phosphate | cytosol | 2.7.2.11 | proB | -
Glutamate-5-semialdehyde dehydrogenase | L-Glutamate 5-phosphate + H+ + NADPH => L-Glutamate 5-semialdehyde + NADP+ + Phosphate | cytosol | 1.2.1.41 | MED217_RS04730 | -
L-glutamate 5-semialdehyde dehydratase (spontaneous) | L-Glutamate 5-semialdehyde => 1-Pyrroline-5-carboxylate + H+ + H2O | cytosol | - | none (spontaneous) | -
1-pyrroline-5-carboxylate dehydrogenase | 1-Pyrroline-5-carboxylate + 2 H2O + NAD+ => L-Glutamate + H+ + NADH | cytosol | 1.5.1.12 | MED217_RS02180 or pruA or MED217_RS08755 | -
Pyrroline-5-carboxylate reductase | 1-Pyrroline-5-carboxylate + 2 H+ + NADPH => NADP+ + L-Proline | cytosol | 1.5.1.2 | proC or proC | -
Proline dehydrogenase | FAD + L-Proline => 1-Pyrroline-5-carboxylate + FADH2 + H+ | cytosol | 1.5.99.8 | MED217_RS02180 or MED217_RS08755 | -
Pyrroline-5-carboxylate reductase(nadh) | 1-Pyrroline-5-carboxylate + 2 H+ + NADH => NAD+ + L-Proline | cytosol | 1.5.99.8 | proC | -
Succinate-semialdehyde dehydrogenase (NAD) | H2O + NAD+ + Succinic semialdehyde => 2 H+ + NADH + Succinate | cytosol | 1.2.1.24 | MED217_RS07225 or MED217_RS10945 | -
Succinate-semialdehyde dehydrogenase (NADP) | H2O + NADP+ + Succinic semialdehyde => 2 H+ + NADPH + Succinate | cytosol | 1.2.1.79 | MED217_RS07225 or MED217_RS10945 | -
Acetylglutamate kinase | N-Acetyl-L-glutamate + ATP => N-Acetyl-L-glutamyl 5-phosphate + ADP | cytosol | 2.7.2.8 | argB | -
Aminopeptidase (pro-gly) | H2O + L-Prolinylglycine => Glycine + L-Proline | cytosol | - | MED217_RS09515 | -
Carbamoyl-phosphate synthase (glutamine-hydrolysing) | 2 ATP + L-Glutamine + H2O + Bicarbonate => 2 ADP + Carbamoyl phosphate + L-Glutamate + 2 H+ + Phosphate | cytosol | 6.3.5.5 | carA or carB or (carA and carB) | -
Ornithine carbamoyltransferase | Carbamoyl phosphate + Ornithine <=> L-Citrulline + H+ + Phosphate | cytosol | 2.1.3.3 | MED217_RS10865 | -
Argininosuccinate synthase | L-Aspartate + ATP + L-Citrulline => AMP + N(omega)-(L-Arginino)succinate + H+ + Diphosphate | cytosol | 6.3.4.5 | argG | -
Argininosuccinate lyase | N(omega)-(L-Arginino)succinate <=> L-Arginine + Fumarate | cytosol | 4.3.2.1 | argH | -
Arginine decarboxylase | L-Arginine + H+ => Agmatine + CO2 | cytosol | 4.1.1.19 | MED217_RS02970 | -
Agmatinase | Agmatine + H2O => Putrescine + Urea | cytosol | 3.5.3.11 | speB | -
Putrescine Transaminase | 2-Oxoglutarate + Putrescine => 4-Aminobutanal + L-Glutamate | cytosol | 2.6.1.82 | pbfA or MED217_RS10490 | -
Ornithine transaminase | 2-Oxoglutarate + Ornithine => L-Glutamate + L-Glutamate 5-semialdehyde | cytosol | 2.6.1.13 | rocD or MED217_RS10490 or MED217_RS10870 | -